Enzyme classification > EC_1 oxidoreductases > EC_1.18 oxidoreductase acting on iron-sulfur protein as donor
Quercus lobata, MapMan bin assignment (PLAZA 5.0)

Identifier: 50.1.17
Parent bin: Enzyme classification > EC_1 oxidoreductases

Genes assigned to this bin (1):
- LOC115991954 (ferredoxin--NADP reductase, root isozyme, chloroplastic)
